# Cyanoamino acid metabolism - Flavobacterium sp. GSB-24
KEGG pathway flf00460
Organism: Flavobacterium sp. GSB-24 (Prokaryotes > Bacteria > Bacteroidota > Flavobacterium)
Derived from the reference map by orthology, which does not show that the pathway is active here.
Only part of this genome's gene assignments is listed here.
Class: Metabolism > Metabolism of other amino acids

[Reactions]
- L-Asparagine => L-Aspartate. L-Asparagine + H2O <=> L-Aspartate + Ammonia (R00485, EC 3.5.1.1). Catalysed by L-asparaginase: ansA (FLGSB24_11230).
- 3-Cyano-L-alanine => gamma-Glutamyl-beta-cyanoalanine. 3-Cyano-L-alanine + L-Glutamate <=> gamma-Glutamyl-beta-cyanoalanine + H2O (R03970, EC 2.3.2.2). Catalysed by gamma-glutamyltranspeptidase / glutathione hydrolase: ggt (FLGSB24_38330).
- 3-Aminopropiononitrile => gamma-Glutamyl-beta-aminopropiononitrile. 3-Aminopropiononitrile + L-Glutamate <=> gamma-Glutamyl-beta-aminopropiononitrile + H2O (R03971, EC 2.3.2.2). Catalysed by gamma-glutamyltranspeptidase / glutathione hydrolase: ggt.
- Dhurrin => (S)-4-Hydroxymandelonitrile. Dhurrin + H2O <=> (S)-4-Hydroxymandelonitrile + beta-D-Glucose (R10035, EC 3.2.1.21). Catalysed by beta-glucosidase: FLGSB24_25340.
- Glycine <=> L-Serine. 5,10-Methylenetetrahydrofolate + Glycine + H2O <=> Tetrahydrofolate + L-Serine (R00945, EC 2.1.2.1). Catalysed by glycine hydroxymethyltransferase: glyA (FLGSB24_26830).
- Prunasin => Mandelonitrile. Prunasin + H2O <=> Mandelonitrile + D-Glucose (R02558, EC 3.2.1.21). Catalysed by beta-glucosidase: FLGSB24_25340.
- Amygdalin => Prunasin. Prunasin + D-Glucose <=> Amygdalin + H2O (R02985, EC 3.2.1.21). Catalysed by beta-glucosidase: FLGSB24_25340.
- Lotaustralin => (2R)-2-Hydroxy-2-methylbutanenitrile. Lotaustralin + H2O <=> (2R)-2-Hydroxy-2-methylbutanenitrile + beta-D-Glucose (R10039, EC 3.2.1.21). Catalysed by beta-glucosidase: FLGSB24_25340.
- Linamarin => Acetone cyanohydrin. Linamarin + H2O <=> Acetone cyanohydrin + beta-D-Glucose (R10040, EC 3.2.1.21). Catalysed by beta-glucosidase: FLGSB24_25340.
